RNA biosynthesis > RNA polymerase II-dependent transcription > transcription elongation > SPT4-SPT5 transcription elongation complex > component SPT5
Davidia involucrata, MapMan bin assignment (PLAZA 5.0)

Identifier: 15.3.5.3.2
Parent bin: RNA biosynthesis > RNA polymerase II-dependent transcription > transcription elongation > SPT4-SPT5 transcription elongation complex

Genes assigned to this bin (3):
- Dinv25801
- Dinv25800
- Dinv41129
